UDP-N-acetyl-alpha-D-glucosamine biosynthesis in Haloferax denitrificans ATCC 35960

Class: Nucleotide-sugar biosynthesis. Proteins placed by automatic annotation (unreviewed entries).

Sub-pathway: UDP-N-acetyl-alpha-D-glucosamine from N-acetyl-alpha-D-glucosamine 1-phosphate
Step 1 of 1: UDP-N-acetylglucosamine diphosphorylase (EC 2.7.7.23); glucosamine-1-phosphate N-acetyltransferase (EC 2.3.1.157). Genes: C438_03347 (M0JH97), C438_00520 (M0JJW9)
  N-acetyl-alpha-D-glucosamine 1-phosphate + UTP + H(+) = UDP-N-acetyl-alpha-D-glucosamine + diphosphate [RHEA:13509]
  alpha-D-glucosamine 1-phosphate + acetyl-CoA = N-acetyl-alpha-D-glucosamine 1-phosphate + CoA + H(+) [RHEA:13725]
